# Lipoic acid metabolism - Aquirufa antheringensis
KEGG pathway aanh00785
Organism: Aquirufa antheringensis (Prokaryotes > Bacteria > Bacteroidota > Aquirufa)
Genes are placed on KEGG's reference pathway by orthology. The organism may not use every step.
Class: Metabolism > Metabolism of cofactors and vitamins

Pyruvate oxidation, pyruvate => acetyl-CoA (module M00307, complete in this genome)
1. Pyruvate + Thiamin diphosphate => 2-(alpha-Hydroxyethyl)thiamine diphosphate. Pyruvate + Thiamin diphosphate <=> 2-(alpha-Hydroxyethyl)thiamine diphosphate + CO2 (R00014, EC 1.2.4.1). Catalysed by pyruvate dehydrogenase E1 component subunit alpha: pdhA (G9X63_05950); pyruvate dehydrogenase E1 component subunit beta: G9X63_03410.
2. 2-(alpha-Hydroxyethyl)thiamine diphosphate + Enzyme N6-(lipoyl)lysine <=> [Dihydrolipoyllysine-residue acetyltransferase] S-acetyldihydrolipoyllysine + Thiamin diphosphate (R03270, EC 1.2.4.1). Catalysed by pyruvate dehydrogenase E1 component subunit alpha: pdhA; pyruvate dehydrogenase E1 component subunit beta: G9X63_03410.
3. [Dihydrolipoyllysine-residue acetyltransferase] S-acetyldihydrolipoyllysine => Acetyl-CoA + Enzyme N6-(dihydrolipoyl)lysine. Acetyl-CoA + Enzyme N6-(dihydrolipoyl)lysine <=> CoA + [Dihydrolipoyllysine-residue acetyltransferase] S-acetyldihydrolipoyllysine (R02569, EC 2.3.1.12). Catalysed by pyruvate dehydrogenase E2 component (dihydrolipoyllysine-residue acetyltransferase): G9X63_10560.
* Alternative to steps 1-3: Pyruvate => Acetyl-CoA. Pyruvate + CoA + NAD+ <=> Acetyl-CoA + CO2 + NADH + H+ (R00209, EC 1.2.1.104). Catalysed by pyruvate dehydrogenase E1 component subunit alpha: pdhA; pyruvate dehydrogenase E1 component subunit beta: G9X63_03410; dihydrolipoyl dehydrogenase: lpdA (G9X63_07230), lpdA (G9X63_08650); pyruvate dehydrogenase E2 component (dihydrolipoyllysine-residue acetyltransferase): G9X63_10560.
4. Enzyme N6-(dihydrolipoyl)lysine <=> Enzyme N6-(lipoyl)lysine. Enzyme N6-(dihydrolipoyl)lysine + NAD+ <=> Enzyme N6-(lipoyl)lysine + NADH + H+ (R07618, EC 1.8.1.4). Catalysed by dihydrolipoyl dehydrogenase: lpdA.

Lipoic acid biosynthesis, plants and bacteria, octanoyl-ACP => dihydrolipoyl-E2/H (module M00881, complete in this genome)
1. Octanoyl-[acp] => [Lipoyl-carrier protein E2]-N6-octanoyl-L-lysine. Octanoyl-[acp] + Lipoyl-carrier protein E2 <=> [Lipoyl-carrier protein E2]-N6-octanoyl-L-lysine + Acyl-carrier protein (R12427, EC 2.3.1.181). Catalysed by lipoyl(octanoyl) transferase: lipB (G9X63_05230).
2. [Lipoyl-carrier protein E2]-N6-octanoyl-L-lysine => Enzyme N6-(dihydrolipoyl)lysine. [Lipoyl-carrier protein E2]-N6-octanoyl-L-lysine + [Fe-S] cluster scaffold protein carrying a [4Fe-4S]2+ cluster + 2 S-Adenosyl-L-methionine + 2 Reduced [2Fe-2S] ferredoxin + 8 H+ <=> Enzyme N6-(dihydrolipoyl)lysine + [Fe-S] cluster scaffold protein + 2 Hydrogen sulfide + 4 Fe2+ + 2 L-Methionine + 2 5'-Deoxyadenosine + 2 Oxidized [2Fe-2S] ferredoxin (R12423, EC 2.8.1.8). Catalysed by lipoyl synthase: lipA (G9X63_00825).
3. From the substrate of step 1: Octanoyl-[acp] => [Glycine cleavage system H]-N6-octanoyl-L-lysine. Octanoyl-[acp] + Glycine cleavage system H <=> [Glycine cleavage system H]-N6-octanoyl-L-lysine + Acyl-carrier protein (R12428, EC 2.3.1.181). Catalysed by lipoyl(octanoyl) transferase: lipB.
4. [Glycine cleavage system H]-N6-octanoyl-L-lysine => Dihydrolipoylprotein. [Glycine cleavage system H]-N6-octanoyl-L-lysine + [Fe-S] cluster scaffold protein carrying a [4Fe-4S]2+ cluster + 2 S-Adenosyl-L-methionine + 2 Reduced [2Fe-2S] ferredoxin + 8 H+ <=> Dihydrolipoylprotein + [Fe-S] cluster scaffold protein + 2 Hydrogen sulfide + 4 Fe2+ + 2 L-Methionine + 2 5'-Deoxyadenosine + 2 Oxidized [2Fe-2S] ferredoxin (R12424, EC 2.8.1.8). Catalysed by lipoyl synthase: lipA.

Glycine cleavage system (module M00621, complete in this genome)
1. Glycine + Lipoylprotein <=> [Protein]-S8-aminomethyldihydrolipoyllysine + CO2 (R03425, EC 1.4.4.2). Catalysed by glycine cleavage system P protein (glycine dehydrogenase): gcvP (G9X63_07535).
2. [Protein]-S8-aminomethyldihydrolipoyllysine + Tetrahydrofolate <=> Dihydrolipoylprotein + 5,10-Methylenetetrahydrofolate + Ammonia (R04125, EC 2.1.2.10). Catalysed by glycine cleavage system T protein (aminomethyltransferase): gcvT (G9X63_05785).
3. Dihydrolipoylprotein <=> Lipoylprotein. Dihydrolipoylprotein + NAD+ <=> Lipoylprotein + NADH + H+ (R03815, EC 1.8.1.4). Catalysed by dihydrolipoyl dehydrogenase: lpdA.
4. From the substrate of step 2: Glycine + Tetrahydrofolate => Ammonia + 5,10-Methylenetetrahydrofolate. Glycine + Tetrahydrofolate + NAD+ <=> 5,10-Methylenetetrahydrofolate + Ammonia + CO2 + NADH + H+ (R01221, EC 1.4.1.27). Catalysed by glycine cleavage system P protein (glycine dehydrogenase): gcvP; dihydrolipoyl dehydrogenase: lpdA; glycine cleavage system T protein (aminomethyltransferase): gcvT; glycine cleavage system H protein: gcvH (G9X63_10925).

Further reactions
* 2-Oxoglutarate + Thiamin diphosphate => 3-Carboxy-1-hydroxypropyl-ThPP. 2-Oxoglutarate + Thiamin diphosphate <=> 3-Carboxy-1-hydroxypropyl-ThPP + CO2 (R00621, EC 1.2.4.2). Catalysed by 2-oxoglutarate dehydrogenase E1 component: G9X63_08640.
* 3-Carboxy-1-hydroxypropyl-ThPP + Enzyme N6-(lipoyl)lysine <=> [Dihydrolipoyllysine-residue succinyltransferase] S-succinyldihydrolipoyllysine + Thiamin diphosphate (R03316, EC 1.2.4.2). Catalysed by 2-oxoglutarate dehydrogenase E1 component: G9X63_08640.
* [Dihydrolipoyllysine-residue succinyltransferase] S-glutaryldihydrolipoyllysine => Enzyme N6-(dihydrolipoyl)lysine + Glutaryl-CoA. Glutaryl-CoA + Enzyme N6-(dihydrolipoyl)lysine <=> CoA + [Dihydrolipoyllysine-residue succinyltransferase] S-glutaryldihydrolipoyllysine (R02571, EC 2.3.1.61). Catalysed by 2-oxoglutarate dehydrogenase E2 component (dihydrolipoamide succinyltransferase): odhB (G9X63_08645), G9X63_09860.
* [Dihydrolipoyllysine-residue succinyltransferase] S-succinyldihydrolipoyllysine => Succinyl-CoA + Enzyme N6-(dihydrolipoyl)lysine. Succinyl-CoA + Enzyme N6-(dihydrolipoyl)lysine <=> CoA + [Dihydrolipoyllysine-residue succinyltransferase] S-succinyldihydrolipoyllysine (R02570, EC 2.3.1.61). Catalysed by 2-oxoglutarate dehydrogenase E2 component (dihydrolipoamide succinyltransferase): odhB, G9X63_09860.

Modules complete in this genome
* Glycine cleavage system (M00621)
* Pyruvate oxidation, pyruvate => acetyl-CoA (M00307)
* Lipoic acid biosynthesis, plants and bacteria, octanoyl-ACP => dihydrolipoyl-E2/H (M00881)
